Oxidative phosphorylation in Afifella marina DSM 2698

Class: Energy metabolism. Proteins placed by automatic annotation (unreviewed entries).

Member: cytochrome-c oxidase (EC 7.1.1.9). Genes: SAMN03080610_00743 (A0A1G5MIH0), SAMN03080610_01005 (A0A1G5MTM2), SAMN03080610_03320 (A0A1G5P5W0)
  4 Fe(II)-[cytochrome c] + O2 + 8 H(+)(in) = 4 Fe(III)-[cytochrome c] + 2 H2O + 4 H(+)(out) [RHEA:11436]
Other members. Genes: SAMN03080610_03323 (A0A1G5P6L0)
